Glycolysis in Sulfurimonas marina

Class: Carbohydrate degradation. Proteins placed by automatic annotation (unreviewed entries).

Sub-pathway: D-glyceraldehyde 3-phosphate and glycerone phosphate from D-glucose
Step 2 of 4: glucose-6-phosphate isomerase (EC 5.3.1.9). Genes: pgi (FJR03_03625, A0A7M1ATX6)
  alpha-D-glucose 6-phosphate = beta-D-fructose 6-phosphate [RHEA:11816]
Step 3 of 4: 6-phosphofructokinase (EC 2.7.1.11). Genes: FJR03_02700 (A0A7M1AY16)
  beta-D-fructose 6-phosphate + ATP = beta-D-fructose 1,6-bisphosphate + ADP + H(+) [RHEA:16109]
Step 4 of 4: fructose-bisphosphate aldolase (EC 4.1.2.13). Genes: fbaA (FJR03_02280, A0A7M1AT87)
  beta-D-fructose 1,6-bisphosphate = D-glyceraldehyde 3-phosphate + dihydroxyacetone phosphate [RHEA:14729]

Sub-pathway: D-glyceraldehyde 3-phosphate from glycerone phosphate
Step 1 of 1: triose-phosphate isomerase (EC 5.3.1.1). Genes: FJR03_02085 (A0A7M1AT49)
  D-glyceraldehyde 3-phosphate = dihydroxyacetone phosphate [RHEA:18585]

Sub-pathway: pyruvate from D-glyceraldehyde 3-phosphate
Step 2 of 5: phosphoglycerate kinase (EC 2.7.2.3). Genes: pgk (FJR03_02080, A0A7M1AW50)
  (2R)-3-phosphoglycerate + ATP = (2R)-3-phospho-glyceroyl phosphate + ADP [RHEA:14801]
Step 3 of 5: phosphoglycerate mutase (2,3-diphosphoglycerate-dependent) (EC 5.4.2.11); phosphoglycerate mutase (2,3-diphosphoglycerate-independent) (EC 5.4.2.12). Genes: gpmI (FJR03_08645, A0A7M1AWK3)
  (2R)-2-phosphoglycerate = (2R)-3-phosphoglycerate [RHEA:15901]
Step 4 of 5: phosphopyruvate hydratase (EC 4.2.1.11). Genes: eno (FJR03_00540, A0A7M3V974)
  (2R)-2-phosphoglycerate = phosphoenolpyruvate + H2O [RHEA:10164]

Not placed at a step:
Other members. Genes: FJR03_01920 (A0A7M1AT19)
